Regulon: Ciclev10005629m.g targets
Species: Citrus clementina
Database: PlantRegMap
Method: promoter scan with the factor's binding motif, no further support

Genes with the motif in their promoter (1630):
Ciclev10030645m.g Ciclev10011567m.g Ciclev10022024m.g Ciclev10021081m.g Ciclev10022194m.g Ciclev10001476m.g Ciclev10026688m.g Ciclev10003656m.g Ciclev10031442m.g Ciclev10019622m.g Ciclev10026010m.g Ciclev10032404m.g Ciclev10008136m.g Ciclev10005725m.g Ciclev10025342m.g Ciclev10003705m.g Ciclev10010283m.g Ciclev10019063m.g Ciclev10016181m.g Ciclev10018210m.g Ciclev10027188m.g Ciclev10013413m.g Ciclev10022819m.g Ciclev10029568m.g Ciclev10028758m.g
Ciclev10028545m.g Ciclev10002744m.g Ciclev10000542m.g Ciclev10015772m.g Ciclev10002602m.g Ciclev10013909m.g Ciclev10013568m.g Ciclev10013565m.g Ciclev10033410m.g Ciclev10024664m.g Ciclev10007350m.g Ciclev10020840m.g Ciclev10013206m.g Ciclev10014670m.g Ciclev10032558m.g Ciclev10025737m.g Ciclev10000699m.g Ciclev10003509m.g Ciclev10002246m.g Ciclev10016768m.g Ciclev10013840m.g Ciclev10010015m.g Ciclev10004000m.g Ciclev10006856m.g Ciclev10026083m.g
Ciclev10031968m.g Ciclev10010785m.g Ciclev10014743m.g Ciclev10019012m.g Ciclev10004391m.g Ciclev10024951m.g Ciclev10007384m.g Ciclev10022138m.g Ciclev10009532m.g Ciclev10032982m.g Ciclev10003617m.g Ciclev10019387m.g Ciclev10014642m.g Ciclev10014352m.g Ciclev10002912m.g Ciclev10020397m.g Ciclev10024921m.g Ciclev10019673m.g Ciclev10023298m.g Ciclev10013514m.g Ciclev10002923m.g Ciclev10008836m.g Ciclev10024839m.g Ciclev10014221m.g Ciclev10027585m.g
Ciclev10024175m.g Ciclev10032765m.g Ciclev10018267m.g Ciclev10027417m.g Ciclev10013290m.g Ciclev10013440m.g Ciclev10030174m.g Ciclev10028853m.g Ciclev10023222m.g Ciclev10007398m.g Ciclev10010244m.g Ciclev10031260m.g Ciclev10022861m.g Ciclev10017264m.g Ciclev10007405m.g Ciclev10010782m.g Ciclev10013007m.g Ciclev10023976m.g Ciclev10031679m.g Ciclev10027963m.g Ciclev10031536m.g Ciclev10022710m.g Ciclev10002268m.g Ciclev10029284m.g Ciclev10025887m.g
Ciclev10000620m.g Ciclev10033674m.g Ciclev10020270m.g Ciclev10017361m.g Ciclev10032639m.g Ciclev10006737m.g Ciclev10003945m.g Ciclev10027460m.g Ciclev10003761m.g Ciclev10031793m.g Ciclev10004852m.g Ciclev10032018m.g Ciclev10020312m.g Ciclev10016745m.g Ciclev10029363m.g Ciclev10003471m.g Ciclev10017772m.g Ciclev10013323m.g Ciclev10006906m.g Ciclev10004484m.g Ciclev10006145m.g Ciclev10023953m.g Ciclev10018802m.g Ciclev10013846m.g Ciclev10028475m.g
Ciclev10006218m.g Ciclev10021721m.g Ciclev10010178m.g Ciclev10001496m.g Ciclev10017658m.g Ciclev10019806m.g Ciclev10027779m.g Ciclev10009172m.g Ciclev10011440m.g Ciclev10019611m.g Ciclev10029246m.g Ciclev10002663m.g Ciclev10023745m.g Ciclev10010637m.g Ciclev10001103m.g Ciclev10031834m.g Ciclev10016939m.g Ciclev10007996m.g Ciclev10023742m.g Ciclev10012203m.g Ciclev10009984m.g Ciclev10017175m.g Ciclev10013047m.g Ciclev10000983m.g Ciclev10022730m.g
Ciclev10018546m.g Ciclev10025435m.g Ciclev10030820m.g Ciclev10007212m.g Ciclev10031031m.g Ciclev10006476m.g Ciclev10033790m.g Ciclev10011320m.g Ciclev10010249m.g Ciclev10005897m.g Ciclev10033498m.g Ciclev10021082m.g Ciclev10016436m.g Ciclev10005215m.g Ciclev10017369m.g Ciclev10031521m.g Ciclev10003758m.g Ciclev10004653m.g Ciclev10020843m.g Ciclev10028824m.g Ciclev10004012m.g Ciclev10010039m.g Ciclev10028124m.g Ciclev10015627m.g Ciclev10010155m.g
Ciclev10006351m.g Ciclev10033382m.g Ciclev10032000m.g Ciclev10013446m.g Ciclev10026222m.g Ciclev10015579m.g Ciclev10021217m.g Ciclev10029402m.g Ciclev10008357m.g Ciclev10022189m.g Ciclev10027913m.g Ciclev10030213m.g Ciclev10031929m.g Ciclev10020224m.g Ciclev10033538m.g Ciclev10026517m.g Ciclev10026691m.g Ciclev10027445m.g Ciclev10001527m.g Ciclev10017917m.g Ciclev10029818m.g Ciclev10026020m.g Ciclev10016695m.g Ciclev10014538m.g Ciclev10030325m.g
Ciclev10026274m.g Ciclev10014437m.g Ciclev10019636m.g Ciclev10007333m.g Ciclev10020545m.g Ciclev10002814m.g Ciclev10002154m.g Ciclev10032293m.g Ciclev10012852m.g Ciclev10023364m.g Ciclev10010245m.g Ciclev10026883m.g Ciclev10032927m.g Ciclev10004757m.g Ciclev10020972m.g Ciclev10009392m.g Ciclev10028008m.g Ciclev10033957m.g Ciclev10010336m.g Ciclev10004660m.g Ciclev10015115m.g Ciclev10023247m.g Ciclev10007241m.g Ciclev10020863m.g Ciclev10003446m.g
Ciclev10003123m.g Ciclev10024284m.g Ciclev10006376m.g Ciclev10033541m.g Ciclev10031092m.g Ciclev10018789m.g Ciclev10029946m.g Ciclev10011756m.g Ciclev10021073m.g Ciclev10012916m.g Ciclev10023295m.g Ciclev10026159m.g Ciclev10021262m.g Ciclev10010463m.g Ciclev10024775m.g Ciclev10024978m.g Ciclev10000940m.g Ciclev10000809m.g Ciclev10032245m.g Ciclev10005325m.g Ciclev10013604m.g Ciclev10011520m.g Ciclev10010546m.g Ciclev10029494m.g Ciclev10013967m.g
Ciclev10024976m.g Ciclev10032969m.g Ciclev10013365m.g Ciclev10014433m.g Ciclev10013493m.g Ciclev10018974m.g Ciclev10017581m.g Ciclev10023576m.g Ciclev10008265m.g Ciclev10027442m.g Ciclev10033060m.g Ciclev10017929m.g Ciclev10000273m.g Ciclev10004799m.g Ciclev10033296m.g Ciclev10002566m.g Ciclev10016645m.g Ciclev10001561m.g Ciclev10030073m.g Ciclev10009140m.g Ciclev10014701m.g Ciclev10032021m.g Ciclev10012964m.g Ciclev10019258m.g Ciclev10024865m.g
Ciclev10033260m.g Ciclev10007021m.g Ciclev10033910m.g Ciclev10028097m.g Ciclev10007167m.g Ciclev10013889m.g Ciclev10015433m.g Ciclev10006141m.g Ciclev10012166m.g Ciclev10020539m.g Ciclev10009585m.g Ciclev10026263m.g Ciclev10028783m.g Ciclev10000600m.g Ciclev10000065m.g Ciclev10027520m.g Ciclev10030233m.g Ciclev10000595m.g Ciclev10007602m.g Ciclev10033319m.g Ciclev10014120m.g Ciclev10017000m.g Ciclev10019173m.g Ciclev10006158m.g Ciclev10033526m.g
Ciclev10001595m.g Ciclev10013630m.g Ciclev10013778m.g Ciclev10032565m.g Ciclev10030683m.g Ciclev10021859m.g Ciclev10015378m.g Ciclev10017439m.g Ciclev10011861m.g Ciclev10014281m.g Ciclev10025417m.g Ciclev10027478m.g Ciclev10016330m.g Ciclev10023297m.g Ciclev10031651m.g Ciclev10033480m.g Ciclev10013347m.g Ciclev10014986m.g Ciclev10018510m.g Ciclev10017293m.g Ciclev10007902m.g Ciclev10011148m.g Ciclev10017219m.g Ciclev10028384m.g Ciclev10028333m.g
Ciclev10022592m.g Ciclev10027072m.g Ciclev10031957m.g Ciclev10003186m.g Ciclev10004491m.g Ciclev10002312m.g Ciclev10004167m.g Ciclev10005435m.g Ciclev10029499m.g Ciclev10023213m.g Ciclev10032562m.g Ciclev10022892m.g Ciclev10029974m.g Ciclev10013835m.g Ciclev10002439m.g Ciclev10011177m.g Ciclev10018541m.g Ciclev10033244m.g Ciclev10005941m.g Ciclev10027379m.g Ciclev10013375m.g Ciclev10004618m.g Ciclev10029723m.g Ciclev10024956m.g Ciclev10028766m.g
Ciclev10027892m.g Ciclev10023136m.g Ciclev10024104m.g Ciclev10005954m.g Ciclev10012467m.g Ciclev10019373m.g Ciclev10022823m.g Ciclev10031455m.g Ciclev10009848m.g Ciclev10018467m.g Ciclev10008763m.g Ciclev10001980m.g Ciclev10029831m.g Ciclev10032032m.g Ciclev10012893m.g Ciclev10025372m.g Ciclev10000176m.g Ciclev10018741m.g Ciclev10029782m.g Ciclev10013358m.g Ciclev10025391m.g Ciclev10016941m.g Ciclev10022904m.g Ciclev10023617m.g Ciclev10028386m.g
Ciclev10017379m.g Ciclev10029728m.g Ciclev10003027m.g Ciclev10023479m.g Ciclev10003319m.g Ciclev10000944m.g Ciclev10028908m.g Ciclev10018076m.g Ciclev10023404m.g Ciclev10025589m.g Ciclev10023411m.g Ciclev10028371m.g Ciclev10015278m.g Ciclev10031955m.g Ciclev10000808m.g Ciclev10008167m.g Ciclev10004711m.g Ciclev10020693m.g Ciclev10012007m.g Ciclev10001297m.g Ciclev10017463m.g Ciclev10021110m.g Ciclev10011274m.g Ciclev10020631m.g Ciclev10003130m.g
Ciclev10015681m.g Ciclev10024317m.g Ciclev10017869m.g Ciclev10004847m.g Ciclev10018752m.g Ciclev10027342m.g Ciclev10023754m.g Ciclev10004921m.g Ciclev10017170m.g Ciclev10016038m.g Ciclev10011534m.g Ciclev10004083m.g Ciclev10023894m.g Ciclev10018428m.g Ciclev10000306m.g Ciclev10025550m.g Ciclev10021889m.g Ciclev10004868m.g Ciclev10025176m.g Ciclev10011512m.g Ciclev10005857m.g Ciclev10021031m.g Ciclev10016228m.g Ciclev10004073m.g Ciclev10030283m.g
Ciclev10015394m.g Ciclev10021249m.g Ciclev10013953m.g Ciclev10028728m.g Ciclev10011214m.g Ciclev10017887m.g Ciclev10031011m.g Ciclev10027334m.g Ciclev10023952m.g Ciclev10014760m.g Ciclev10002739m.g Ciclev10000508m.g Ciclev10002265m.g Ciclev10003197m.g Ciclev10023320m.g Ciclev10003951m.g Ciclev10012415m.g Ciclev10019113m.g Ciclev10030119m.g Ciclev10030554m.g Ciclev10024494m.g Ciclev10005980m.g Ciclev10011217m.g Ciclev10032550m.g Ciclev10024502m.g
Ciclev10027441m.g Ciclev10002989m.g Ciclev10018181m.g Ciclev10031472m.g Ciclev10008462m.g Ciclev10002938m.g Ciclev10002949m.g Ciclev10031543m.g Ciclev10023764m.g Ciclev10019859m.g Ciclev10014441m.g Ciclev10015549m.g Ciclev10029377m.g Ciclev10023596m.g Ciclev10021564m.g Ciclev10026808m.g Ciclev10026852m.g Ciclev10011273m.g Ciclev10006514m.g Ciclev10027211m.g Ciclev10025623m.g Ciclev10017497m.g Ciclev10031447m.g Ciclev10004126m.g Ciclev10010525m.g
Ciclev10006301m.g Ciclev10015614m.g Ciclev10011307m.g Ciclev10006861m.g Ciclev10030320m.g Ciclev10031267m.g Ciclev10006335m.g Ciclev10010698m.g Ciclev10016580m.g Ciclev10014488m.g Ciclev10030744m.g Ciclev10033426m.g Ciclev10023343m.g Ciclev10031419m.g Ciclev10017312m.g Ciclev10000464m.g Ciclev10032055m.g Ciclev10007181m.g Ciclev10007276m.g Ciclev10019581m.g Ciclev10024101m.g Ciclev10023758m.g Ciclev10016302m.g Ciclev10019132m.g Ciclev10030560m.g
Ciclev10027670m.g Ciclev10005707m.g Ciclev10014710m.g Ciclev10014865m.g Ciclev10004535m.g Ciclev10001000m.g Ciclev10002309m.g Ciclev10029524m.g Ciclev10000172m.g Ciclev10019326m.g Ciclev10031163m.g Ciclev10002584m.g Ciclev10016255m.g Ciclev10003751m.g Ciclev10024670m.g Ciclev10014755m.g Ciclev10025096m.g Ciclev10003785m.g Ciclev10009338m.g Ciclev10024522m.g Ciclev10003017m.g Ciclev10008112m.g Ciclev10011584m.g Ciclev10025381m.g Ciclev10011521m.g
Ciclev10022948m.g Ciclev10006265m.g Ciclev10015471m.g Ciclev10022242m.g Ciclev10014960m.g Ciclev10013346m.g Ciclev10017859m.g Ciclev10018301m.g Ciclev10004129m.g Ciclev10006195m.g Ciclev10018938m.g Ciclev10015501m.g Ciclev10015632m.g Ciclev10028328m.g Ciclev10012177m.g Ciclev10019087m.g Ciclev10024594m.g Ciclev10002714m.g Ciclev10028675m.g Ciclev10013735m.g Ciclev10021713m.g Ciclev10028341m.g Ciclev10017466m.g Ciclev10017082m.g Ciclev10015792m.g
Ciclev10001644m.g Ciclev10007005m.g Ciclev10016954m.g Ciclev10030198m.g Ciclev10013509m.g Ciclev10017273m.g Ciclev10010665m.g Ciclev10015467m.g Ciclev10031016m.g Ciclev10000834m.g Ciclev10031545m.g Ciclev10024185m.g Ciclev10029385m.g Ciclev10008052m.g Ciclev10007225m.g Ciclev10003164m.g Ciclev10026376m.g Ciclev10017976m.g Ciclev10029403m.g Ciclev10014134m.g Ciclev10011564m.g Ciclev10028100m.g Ciclev10019793m.g Ciclev10008537m.g Ciclev10006389m.g
Ciclev10026378m.g Ciclev10015616m.g Ciclev10024708m.g Ciclev10017162m.g Ciclev10013405m.g Ciclev10017091m.g Ciclev10009004m.g Ciclev10002625m.g Ciclev10032697m.g Ciclev10023307m.g Ciclev10026749m.g Ciclev10009422m.g Ciclev10008349m.g Ciclev10017978m.g Ciclev10018565m.g Ciclev10010300m.g Ciclev10032962m.g Ciclev10011000m.g Ciclev10012634m.g Ciclev10010444m.g Ciclev10024324m.g Ciclev10001480m.g Ciclev10017650m.g Ciclev10015254m.g Ciclev10029203m.g
Ciclev10033959m.g Ciclev10011366m.g Ciclev10008372m.g Ciclev10031881m.g Ciclev10014402m.g Ciclev10028984m.g Ciclev10007255m.g Ciclev10003074m.g Ciclev10030588m.g Ciclev10023005m.g Ciclev10026865m.g Ciclev10025952m.g Ciclev10014980m.g Ciclev10006013m.g Ciclev10010814m.g Ciclev10007088m.g Ciclev10022082m.g Ciclev10031508m.g Ciclev10023926m.g Ciclev10026862m.g Ciclev10000891m.g Ciclev10032445m.g Ciclev10006911m.g Ciclev10004202m.g Ciclev10030014m.g
Ciclev10030747m.g Ciclev10014939m.g Ciclev10016833m.g Ciclev10026167m.g Ciclev10013919m.g Ciclev10031252m.g Ciclev10020284m.g Ciclev10013777m.g Ciclev10029391m.g Ciclev10025279m.g Ciclev10002794m.g Ciclev10006662m.g Ciclev10018407m.g Ciclev10033953m.g Ciclev10033889m.g Ciclev10033750m.g Ciclev10022382m.g Ciclev10030193m.g Ciclev10033031m.g Ciclev10023680m.g Ciclev10033127m.g Ciclev10014085m.g Ciclev10012602m.g Ciclev10033694m.g Ciclev10004303m.g
Ciclev10027982m.g Ciclev10016595m.g Ciclev10006558m.g Ciclev10018082m.g Ciclev10013575m.g Ciclev10028358m.g Ciclev10006716m.g Ciclev10004168m.g Ciclev10026181m.g Ciclev10030471m.g Ciclev10019941m.g Ciclev10000748m.g Ciclev10016145m.g Ciclev10008337m.g Ciclev10020504m.g Ciclev10018842m.g Ciclev10026193m.g Ciclev10030011m.g Ciclev10033851m.g Ciclev10006288m.g Ciclev10024421m.g Ciclev10033824m.g Ciclev10021319m.g Ciclev10021880m.g Ciclev10006805m.g
Ciclev10014519m.g Ciclev10025998m.g Ciclev10024229m.g Ciclev10002791m.g Ciclev10011292m.g Ciclev10021994m.g Ciclev10021021m.g Ciclev10033182m.g Ciclev10025152m.g Ciclev10009880m.g Ciclev10007997m.g Ciclev10005924m.g Ciclev10031375m.g Ciclev10000343m.g Ciclev10013210m.g Ciclev10030200m.g Ciclev10027764m.g Ciclev10021011m.g Ciclev10007317m.g Ciclev10013954m.g Ciclev10013746m.g Ciclev10000105m.g Ciclev10005710m.g Ciclev10017890m.g Ciclev10009935m.g
Ciclev10030527m.g Ciclev10031397m.g Ciclev10010237m.g Ciclev10021602m.g Ciclev10010890m.g Ciclev10031329m.g Ciclev10024091m.g Ciclev10006937m.g Ciclev10027822m.g Ciclev10023737m.g Ciclev10008648m.g Ciclev10000850m.g Ciclev10011596m.g Ciclev10015901m.g Ciclev10011951m.g Ciclev10031140m.g Ciclev10022760m.g Ciclev10001155m.g Ciclev10004149m.g Ciclev10010766m.g Ciclev10020585m.g Ciclev10007254m.g Ciclev10009695m.g Ciclev10023285m.g Ciclev10008348m.g
Ciclev10008142m.g Ciclev10006997m.g Ciclev10020835m.g Ciclev10014962m.g Ciclev10010027m.g Ciclev10017056m.g Ciclev10017486m.g Ciclev10016428m.g Ciclev10029330m.g Ciclev10006788m.g Ciclev10031846m.g Ciclev10024178m.g Ciclev10033242m.g Ciclev10015036m.g Ciclev10031703m.g Ciclev10027289m.g Ciclev10019091m.g Ciclev10033712m.g Ciclev10006063m.g Ciclev10024911m.g Ciclev10011092m.g Ciclev10027494m.g Ciclev10014501m.g Ciclev10030532m.g Ciclev10004440m.g
Ciclev10016477m.g Ciclev10020629m.g Ciclev10023367m.g Ciclev10010455m.g Ciclev10029633m.g Ciclev10027673m.g Ciclev10013702m.g Ciclev10004207m.g Ciclev10032113m.g Ciclev10033640m.g Ciclev10007403m.g Ciclev10000122m.g Ciclev10030343m.g Ciclev10011645m.g Ciclev10031076m.g Ciclev10016995m.g Ciclev10016445m.g Ciclev10012897m.g Ciclev10031612m.g Ciclev10029803m.g Ciclev10022785m.g Ciclev10025838m.g Ciclev10026231m.g Ciclev10006462m.g Ciclev10001946m.g
Ciclev10004909m.g Ciclev10004905m.g Ciclev10033727m.g Ciclev10030141m.g Ciclev10033993m.g Ciclev10033459m.g Ciclev10028533m.g Ciclev10014944m.g Ciclev10011638m.g Ciclev10006717m.g Ciclev10015258m.g Ciclev10006460m.g Ciclev10003815m.g Ciclev10015923m.g Ciclev10010557m.g Ciclev10024026m.g Ciclev10033654m.g Ciclev10027038m.g Ciclev10002433m.g Ciclev10010519m.g Ciclev10010485m.g Ciclev10009975m.g Ciclev10030121m.g Ciclev10006628m.g Ciclev10025760m.g
Ciclev10016219m.g Ciclev10004151m.g Ciclev10003011m.g Ciclev10028255m.g Ciclev10024431m.g Ciclev10032983m.g Ciclev10007261m.g Ciclev10017444m.g Ciclev10003866m.g Ciclev10012095m.g Ciclev10028752m.g Ciclev10013314m.g Ciclev10020548m.g Ciclev10027499m.g Ciclev10009462m.g Ciclev10033159m.g Ciclev10011960m.g Ciclev10026732m.g Ciclev10014180m.g Ciclev10027218m.g Ciclev10030375m.g Ciclev10006750m.g Ciclev10025426m.g Ciclev10009711m.g Ciclev10030464m.g
Ciclev10024968m.g Ciclev10017107m.g Ciclev10000680m.g Ciclev10015758m.g Ciclev10003600m.g Ciclev10018622m.g Ciclev10001085m.g Ciclev10019855m.g Ciclev10008501m.g Ciclev10032749m.g Ciclev10027020m.g Ciclev10017909m.g Ciclev10023941m.g Ciclev10024578m.g Ciclev10025711m.g Ciclev10020137m.g Ciclev10030286m.g Ciclev10029411m.g Ciclev10011079m.g Ciclev10001250m.g Ciclev10030420m.g Ciclev10021896m.g Ciclev10017886m.g Ciclev10008089m.g Ciclev10001059m.g
Ciclev10027263m.g Ciclev10017597m.g Ciclev10018707m.g Ciclev10010811m.g Ciclev10023463m.g Ciclev10027679m.g Ciclev10028082m.g Ciclev10004462m.g Ciclev10028614m.g Ciclev10023574m.g Ciclev10010583m.g Ciclev10021235m.g Ciclev10013699m.g Ciclev10027179m.g Ciclev10000405m.g Ciclev10014081m.g Ciclev10013501m.g Ciclev10010531m.g Ciclev10018871m.g Ciclev10001383m.g Ciclev10014232m.g Ciclev10003363m.g Ciclev10011958m.g Ciclev10020039m.g Ciclev10027110m.g
Ciclev10000504m.g Ciclev10007669m.g Ciclev10004629m.g Ciclev10022230m.g Ciclev10001305m.g Ciclev10015489m.g Ciclev10027620m.g Ciclev10023957m.g Ciclev10018446m.g Ciclev10018030m.g Ciclev10009940m.g Ciclev10022546m.g Ciclev10025233m.g Ciclev10000372m.g Ciclev10024990m.g Ciclev10003096m.g Ciclev10011934m.g Ciclev10010631m.g Ciclev10030276m.g Ciclev10015951m.g Ciclev10014887m.g Ciclev10005185m.g Ciclev10029984m.g Ciclev10033536m.g Ciclev10029365m.g
Ciclev10030386m.g Ciclev10028481m.g Ciclev10032531m.g Ciclev10019840m.g Ciclev10018757m.g Ciclev10020568m.g Ciclev10020430m.g Ciclev10027818m.g Ciclev10030108m.g Ciclev10007999m.g Ciclev10007594m.g Ciclev10025866m.g Ciclev10023459m.g Ciclev10012227m.g Ciclev10000976m.g Ciclev10022050m.g Ciclev10007469m.g Ciclev10010941m.g Ciclev10026112m.g Ciclev10015093m.g Ciclev10031191m.g Ciclev10014997m.g Ciclev10033685m.g Ciclev10021315m.g Ciclev10020119m.g
Ciclev10011865m.g Ciclev10005227m.g Ciclev10027443m.g Ciclev10023563m.g Ciclev10001857m.g Ciclev10007273m.g Ciclev10021279m.g Ciclev10000768m.g Ciclev10011066m.g Ciclev10009857m.g Ciclev10018965m.g Ciclev10011129m.g Ciclev10009802m.g Ciclev10002649m.g Ciclev10030842m.g Ciclev10032088m.g Ciclev10029681m.g Ciclev10005250m.g Ciclev10032944m.g Ciclev10014204m.g Ciclev10028411m.g Ciclev10012804m.g Ciclev10030948m.g Ciclev10027015m.g Ciclev10027458m.g
Ciclev10024669m.g Ciclev10015309m.g Ciclev10027622m.g Ciclev10001299m.g Ciclev10024162m.g Ciclev10018360m.g Ciclev10007864m.g Ciclev10019734m.g Ciclev10030920m.g Ciclev10011190m.g Ciclev10021545m.g Ciclev10020330m.g Ciclev10005152m.g Ciclev10018553m.g Ciclev10005278m.g Ciclev10004283m.g Ciclev10028125m.g Ciclev10007827m.g Ciclev10019986m.g Ciclev10007959m.g Ciclev10013694m.g Ciclev10007818m.g Ciclev10007272m.g Ciclev10025881m.g Ciclev10028688m.g
Ciclev10019026m.g Ciclev10000952m.g Ciclev10023040m.g Ciclev10007100m.g Ciclev10017985m.g Ciclev10031739m.g Ciclev10004084m.g Ciclev10033520m.g Ciclev10001602m.g Ciclev10015435m.g Ciclev10031197m.g Ciclev10000719m.g Ciclev10026163m.g Ciclev10026662m.g Ciclev10015844m.g Ciclev10011046m.g Ciclev10022283m.g Ciclev10032912m.g Ciclev10030322m.g Ciclev10019400m.g Ciclev10015231m.g Ciclev10027769m.g Ciclev10004050m.g Ciclev10013125m.g Ciclev10024166m.g
Ciclev10015184m.g Ciclev10000007m.g Ciclev10013005m.g Ciclev10015825m.g Ciclev10013689m.g Ciclev10032637m.g Ciclev10032775m.g Ciclev10021950m.g Ciclev10007356m.g Ciclev10017261m.g Ciclev10023955m.g Ciclev10001348m.g Ciclev10020618m.g Ciclev10023904m.g Ciclev10000125m.g Ciclev10018377m.g Ciclev10005912m.g Ciclev10002090m.g Ciclev10028185m.g Ciclev10015222m.g Ciclev10018991m.g Ciclev10033436m.g Ciclev10015005m.g Ciclev10025254m.g Ciclev10009188m.g
Ciclev10029593m.g Ciclev10031611m.g Ciclev10020406m.g Ciclev10032423m.g Ciclev10017914m.g Ciclev10014341m.g Ciclev10024292m.g Ciclev10004621m.g Ciclev10010486m.g Ciclev10004753m.g Ciclev10014995m.g Ciclev10011252m.g Ciclev10015305m.g Ciclev10020836m.g Ciclev10010445m.g Ciclev10009964m.g Ciclev10033346m.g Ciclev10008176m.g Ciclev10025134m.g Ciclev10000890m.g Ciclev10001194m.g Ciclev10033719m.g Ciclev10007125m.g Ciclev10010901m.g Ciclev10006194m.g
Ciclev10006192m.g Ciclev10012128m.g Ciclev10022303m.g Ciclev10002450m.g Ciclev10019710m.g Ciclev10008762m.g Ciclev10029158m.g Ciclev10021875m.g Ciclev10033744m.g Ciclev10022266m.g Ciclev10026216m.g Ciclev10024531m.g Ciclev10007552m.g Ciclev10003616m.g Ciclev10026872m.g Ciclev10030054m.g Ciclev10000360m.g Ciclev10017043m.g Ciclev10002919m.g Ciclev10013901m.g Ciclev10006136m.g Ciclev10011514m.g Ciclev10022474m.g Ciclev10029616m.g Ciclev10025567m.g
Ciclev10013573m.g Ciclev10021575m.g Ciclev10025280m.g Ciclev10020530m.g Ciclev10002805m.g Ciclev10014259m.g Ciclev10008564m.g Ciclev10020457m.g Ciclev10018460m.g Ciclev10010559m.g Ciclev10003095m.g Ciclev10003792m.g Ciclev10013550m.g Ciclev10022867m.g Ciclev10028651m.g Ciclev10023902m.g Ciclev10013040m.g Ciclev10000428m.g Ciclev10033402m.g Ciclev10002903m.g Ciclev10017557m.g Ciclev10002322m.g Ciclev10009510m.g Ciclev10029649m.g Ciclev10004899m.g
Ciclev10025430m.g Ciclev10033652m.g Ciclev10029563m.g Ciclev10012677m.g Ciclev10016846m.g Ciclev10024028m.g Ciclev10026169m.g Ciclev10008482m.g Ciclev10025192m.g Ciclev10003191m.g Ciclev10003513m.g Ciclev10013059m.g Ciclev10004179m.g Ciclev10006284m.g Ciclev10019376m.g Ciclev10022858m.g Ciclev10025961m.g Ciclev10015702m.g Ciclev10019512m.g Ciclev10016875m.g Ciclev10028864m.g Ciclev10026897m.g Ciclev10033777m.g Ciclev10012036m.g Ciclev10032172m.g
Ciclev10013212m.g Ciclev10007699m.g Ciclev10016355m.g Ciclev10025564m.g Ciclev10013613m.g Ciclev10032636m.g Ciclev10032070m.g Ciclev10033876m.g Ciclev10022818m.g Ciclev10014215m.g Ciclev10014269m.g Ciclev10004079m.g Ciclev10000793m.g Ciclev10020167m.g Ciclev10029214m.g Ciclev10000361m.g Ciclev10023791m.g Ciclev10008269m.g Ciclev10032164m.g Ciclev10005245m.g Ciclev10027153m.g Ciclev10008577m.g Ciclev10008229m.g Ciclev10018814m.g Ciclev10017299m.g
Ciclev10033810m.g Ciclev10018681m.g Ciclev10004863m.g Ciclev10016090m.g Ciclev10003113m.g Ciclev10032970m.g Ciclev10028495m.g Ciclev10013849m.g Ciclev10008060m.g Ciclev10008401m.g Ciclev10027578m.g Ciclev10031975m.g Ciclev10003825m.g Ciclev10018180m.g Ciclev10020707m.g Ciclev10017654m.g Ciclev10027912m.g Ciclev10007098m.g Ciclev10009011m.g Ciclev10016123m.g Ciclev10016120m.g Ciclev10010359m.g Ciclev10011540m.g Ciclev10017539m.g Ciclev10018798m.g
Ciclev10023405m.g Ciclev10027358m.g Ciclev10030623m.g Ciclev10004877m.g Ciclev10003714m.g Ciclev10014515m.g Ciclev10028072m.g Ciclev10020798m.g Ciclev10020130m.g Ciclev10015249m.g Ciclev10012726m.g Ciclev10007857m.g Ciclev10023843m.g Ciclev10020030m.g Ciclev10012654m.g Ciclev10027100m.g Ciclev10008714m.g Ciclev10030934m.g Ciclev10026005m.g Ciclev10031290m.g Ciclev10026972m.g Ciclev10032838m.g Ciclev10030321m.g Ciclev10018472m.g Ciclev10030111m.g
Ciclev10000500m.g Ciclev10015447m.g Ciclev10009245m.g Ciclev10004584m.g Ciclev10019506m.g Ciclev10027403m.g Ciclev10021271m.g Ciclev10000738m.g Ciclev10034010m.g Ciclev10013867m.g Ciclev10012197m.g Ciclev10013884m.g Ciclev10028912m.g Ciclev10010654m.g Ciclev10018525m.g Ciclev10001434m.g Ciclev10025039m.g Ciclev10020662m.g Ciclev10027727m.g Ciclev10004307m.g Ciclev10004037m.g Ciclev10029800m.g Ciclev10018260m.g Ciclev10023873m.g Ciclev10028243m.g
Ciclev10016085m.g Ciclev10018759m.g Ciclev10024043m.g Ciclev10025352m.g Ciclev10020320m.g Ciclev10031918m.g Ciclev10010936m.g Ciclev10011341m.g Ciclev10022544m.g Ciclev10013316m.g Ciclev10026481m.g Ciclev10024079m.g Ciclev10004361m.g Ciclev10013682m.g Ciclev10008735m.g Ciclev10006466m.g Ciclev10007018m.g Ciclev10025659m.g Ciclev10014183m.g Ciclev10017355m.g Ciclev10026799m.g Ciclev10014326m.g Ciclev10015580m.g Ciclev10001336m.g Ciclev10020353m.g
Ciclev10024207m.g Ciclev10032893m.g Ciclev10026391m.g Ciclev10016066m.g Ciclev10016457m.g Ciclev10033791m.g Ciclev10014224m.g Ciclev10010028m.g Ciclev10012185m.g Ciclev10015051m.g Ciclev10028211m.g Ciclev10026064m.g Ciclev10027997m.g Ciclev10029416m.g Ciclev10003221m.g Ciclev10000875m.g Ciclev10030352m.g Ciclev10018540m.g Ciclev10005466m.g Ciclev10014595m.g Ciclev10027204m.g Ciclev10032426m.g Ciclev10003621m.g Ciclev10007367m.g Ciclev10010404m.g
Ciclev10026811m.g Ciclev10020507m.g Ciclev10022088m.g Ciclev10009966m.g Ciclev10022041m.g Ciclev10023618m.g Ciclev10028039m.g Ciclev10007279m.g Ciclev10008115m.g Ciclev10023544m.g Ciclev10012754m.g Ciclev10026498m.g Ciclev10031652m.g Ciclev10009815m.g Ciclev10001611m.g Ciclev10013799m.g Ciclev10033084m.g Ciclev10029987m.g Ciclev10028924m.g Ciclev10029749m.g Ciclev10026080m.g Ciclev10017243m.g Ciclev10006333m.g Ciclev10017992m.g Ciclev10022774m.g
Ciclev10016252m.g Ciclev10029594m.g Ciclev10026534m.g Ciclev10029941m.g Ciclev10020144m.g Ciclev10005922m.g Ciclev10002699m.g Ciclev10002694m.g Ciclev10006756m.g Ciclev10005892m.g Ciclev10031034m.g Ciclev10009466m.g Ciclev10011434m.g Ciclev10000118m.g Ciclev10009229m.g Ciclev10013745m.g Ciclev10024761m.g Ciclev10029815m.g Ciclev10030726m.g Ciclev10023190m.g Ciclev10033163m.g Ciclev10000723m.g Ciclev10006955m.g Ciclev10002756m.g Ciclev10003138m.g
Ciclev10013224m.g Ciclev10021376m.g Ciclev10030700m.g Ciclev10016010m.g Ciclev10032152m.g Ciclev10015469m.g Ciclev10003038m.g Ciclev10009440m.g Ciclev10020645m.g Ciclev10017671m.g Ciclev10014611m.g Ciclev10019205m.g Ciclev10017689m.g Ciclev10012623m.g Ciclev10014649m.g Ciclev10001689m.g Ciclev10002193m.g Ciclev10010991m.g Ciclev10016823m.g Ciclev10021624m.g Ciclev10004460m.g Ciclev10029742m.g Ciclev10003938m.g Ciclev10031019m.g Ciclev10011781m.g
Ciclev10028695m.g Ciclev10016358m.g Ciclev10001035m.g Ciclev10027737m.g Ciclev10025258m.g Ciclev10005026m.g Ciclev10015583m.g Ciclev10003505m.g Ciclev10006511m.g Ciclev10028400m.g Ciclev10020049m.g Ciclev10001600m.g Ciclev10030221m.g Ciclev10014550m.g Ciclev10009361m.g Ciclev10022334m.g Ciclev10007268m.g Ciclev10006340m.g Ciclev10018498m.g Ciclev10029732m.g Ciclev10009328m.g Ciclev10023260m.g Ciclev10007703m.g Ciclev10030402m.g Ciclev10023161m.g
Ciclev10030381m.g Ciclev10008900m.g Ciclev10013302m.g Ciclev10013214m.g Ciclev10026415m.g Ciclev10010603m.g Ciclev10010995m.g Ciclev10026696m.g Ciclev10003263m.g Ciclev10030839m.g Ciclev10028120m.g Ciclev10017051m.g Ciclev10005589m.g Ciclev10023662m.g Ciclev10005040m.g Ciclev10000345m.g Ciclev10018903m.g Ciclev10033600m.g Ciclev10011799m.g Ciclev10010727m.g Ciclev10003991m.g Ciclev10002988m.g Ciclev10020258m.g Ciclev10025717m.g Ciclev10018849m.g
Ciclev10006318m.g Ciclev10022424m.g Ciclev10011175m.g Ciclev10021562m.g Ciclev10021749m.g Ciclev10015473m.g Ciclev10030739m.g Ciclev10006416m.g Ciclev10028835m.g Ciclev10017251m.g Ciclev10020318m.g Ciclev10033845m.g Ciclev10030927m.g Ciclev10025274m.g Ciclev10011612m.g Ciclev10022136m.g Ciclev10025023m.g Ciclev10033656m.g Ciclev10032851m.g Ciclev10024551m.g Ciclev10021601m.g Ciclev10007112m.g Ciclev10004077m.g Ciclev10027531m.g Ciclev10030941m.g
Ciclev10031966m.g Ciclev10026493m.g Ciclev10031709m.g Ciclev10025114m.g Ciclev10010250m.g Ciclev10020600m.g Ciclev10006891m.g Ciclev10023126m.g Ciclev10022974m.g Ciclev10002360m.g Ciclev10025174m.g Ciclev10023018m.g Ciclev10027736m.g Ciclev10033241m.g Ciclev10033731m.g Ciclev10004600m.g Ciclev10016837m.g Ciclev10019767m.g Ciclev10030982m.g Ciclev10015463m.g Ciclev10030755m.g Ciclev10024387m.g Ciclev10007209m.g Ciclev10027121m.g Ciclev10026412m.g
Ciclev10003710m.g Ciclev10006747m.g Ciclev10024435m.g Ciclev10014450m.g Ciclev10031956m.g Ciclev10024538m.g Ciclev10019470m.g Ciclev10022589m.g Ciclev10002564m.g Ciclev10014640m.g Ciclev10026124m.g Ciclev10022675m.g Ciclev10001292m.g Ciclev10029227m.g Ciclev10002280m.g Ciclev10028691m.g Ciclev10030562m.g Ciclev10013474m.g Ciclev10020374m.g Ciclev10013892m.g Ciclev10017330m.g Ciclev10018412m.g Ciclev10018304m.g Ciclev10030619m.g Ciclev10014722m.g
Ciclev10028130m.g Ciclev10023559m.g Ciclev10015408m.g Ciclev10030002m.g Ciclev10006773m.g Ciclev10000988m.g Ciclev10029784m.g Ciclev10011405m.g Ciclev10032114m.g Ciclev10026775m.g Ciclev10014775m.g Ciclev10031547m.g Ciclev10020777m.g Ciclev10029299m.g Ciclev10014483m.g Ciclev10009724m.g Ciclev10020351m.g Ciclev10022928m.g Ciclev10010813m.g Ciclev10033627m.g Ciclev10027560m.g Ciclev10008392m.g Ciclev10024742m.g Ciclev10000510m.g Ciclev10026810m.g
Ciclev10032269m.g Ciclev10028709m.g Ciclev10006954m.g Ciclev10022980m.g Ciclev10010050m.g Ciclev10005267m.g Ciclev10030821m.g Ciclev10004694m.g Ciclev10021452m.g Ciclev10001582m.g Ciclev10004263m.g Ciclev10015478m.g Ciclev10020259m.g Ciclev10021010m.g Ciclev10029511m.g Ciclev10032298m.g Ciclev10025261m.g Ciclev10032302m.g Ciclev10014992m.g Ciclev10005526m.g Ciclev10027042m.g Ciclev10033766m.g Ciclev10014203m.g Ciclev10024307m.g Ciclev10016179m.g
Ciclev10006593m.g Ciclev10010518m.g Ciclev10000060m.g Ciclev10012450m.g Ciclev10023499m.g Ciclev10018285m.g Ciclev10017126m.g Ciclev10015567m.g Ciclev10020968m.g Ciclev10004858m.g Ciclev10004742m.g Ciclev10032918m.g Ciclev10008862m.g Ciclev10000767m.g Ciclev10017047m.g Ciclev10002747m.g Ciclev10023491m.g Ciclev10023693m.g Ciclev10007055m.g Ciclev10023088m.g Ciclev10020474m.g Ciclev10014149m.g Ciclev10018336m.g Ciclev10020657m.g Ciclev10028136m.g
Ciclev10031415m.g Ciclev10024612m.g Ciclev10020846m.g Ciclev10003625m.g Ciclev10024587m.g Ciclev10029437m.g Ciclev10013107m.g Ciclev10026640m.g Ciclev10026199m.g Ciclev10020852m.g Ciclev10027077m.g Ciclev10028114m.g Ciclev10033026m.g Ciclev10010734m.g Ciclev10016966m.g Ciclev10027734m.g Ciclev10027967m.g Ciclev10018953m.g Ciclev10000078m.g Ciclev10033293m.g Ciclev10002048m.g Ciclev10019047m.g Ciclev10018858m.g Ciclev10030813m.g Ciclev10030655m.g
Ciclev10022502m.g Ciclev10031461m.g Ciclev10009503m.g Ciclev10016109m.g Ciclev10010503m.g Ciclev10012633m.g Ciclev10019937m.g Ciclev10016973m.g Ciclev10011316m.g Ciclev10001461m.g Ciclev10020360m.g Ciclev10007716m.g Ciclev10004192m.g Ciclev10031618m.g Ciclev10011194m.g Ciclev10008885m.g Ciclev10031077m.g Ciclev10000605m.g Ciclev10015369m.g Ciclev10002924m.g Ciclev10033108m.g Ciclev10026947m.g Ciclev10017735m.g Ciclev10028175m.g Ciclev10026058m.g
Ciclev10028080m.g Ciclev10000625m.g Ciclev10027453m.g Ciclev10023464m.g Ciclev10018187m.g Ciclev10016365m.g Ciclev10014446m.g Ciclev10014751m.g Ciclev10024111m.g Ciclev10018024m.g Ciclev10031958m.g Ciclev10030097m.g Ciclev10001195m.g Ciclev10010265m.g Ciclev10018807m.g Ciclev10023423m.g Ciclev10022128m.g Ciclev10003399m.g Ciclev10026792m.g Ciclev10021430m.g Ciclev10018358m.g Ciclev10017320m.g Ciclev10000921m.g Ciclev10022370m.g Ciclev10007895m.g
Ciclev10028503m.g Ciclev10001443m.g Ciclev10019033m.g Ciclev10028513m.g Ciclev10009995m.g
